MapMan bin: Protein translocation > peroxisome > PEX19 insertion system > chaperone component PEX19
Species: Eragrostis curvula
Database: MapMan bin assignment (PLAZA 5.0)
Identifier: 23.4.2.1
Parent bin: Protein translocation > peroxisome > PEX19 insertion system

Genes assigned to this bin (4):
EJB05_20474, EJB05_20491, EJB05_54101, EJB05_54606
